Gluconeogenesis in Cohaesibacter celericrescens

Class: Carbohydrate biosynthesis. Proteins placed by automatic annotation (unreviewed entries).

Member: pyruvate, water dikinase (EC 2.7.9.2). Genes: C0081_04330 (A0A2N5XVM8)
  pyruvate + ATP + H2O = phosphoenolpyruvate + AMP + phosphate + 2 H(+) [RHEA:11364]
Member: glucose-6-phosphate isomerase (EC 5.3.1.9). Genes: pgi (C0081_07660, A0A2N5XTM2)
  alpha-D-glucose 6-phosphate = beta-D-fructose 6-phosphate [RHEA:11816]
Member: triose-phosphate isomerase (EC 5.3.1.1). Genes: C0081_20145 (A0A2N5XLL2), tpiA (C0081_09620, A0A2N5XSS3)
  D-glyceraldehyde 3-phosphate = dihydroxyacetone phosphate [RHEA:18585]
Member: phosphoenolpyruvate carboxykinase (ATP) (EC 4.1.1.49). Genes: pckA (C0081_05925, A0A2N5XUM8)
  oxaloacetate + ATP = phosphoenolpyruvate + ADP + CO2 [RHEA:18617]
Member: pyruvate carboxylase (EC 6.4.1.1). Genes: C0081_06960 (A0A2N5XU09)
  hydrogencarbonate + pyruvate + ATP = oxaloacetate + ADP + phosphate + H(+) [RHEA:20844]
